Pseudomonas fluorescens SBW25
=============================

Carbohydrate-active enzymes of this genome, by CAZy family (locus or protein name [GenBank protein]).
Taxonomy ID: 216595
Lineage: cellular organisms; Bacteria; Proteobacteria; Gammaproteobacteria; Pseudomonadales; Pseudomonadaceae; Pseudomonas; Pseudomonas fluorescens group; Pseudomonas fluorescens
Glycoside Hydrolases (GH) in 33 proteins; GlycosylTransferases (GT) in 39 proteins; Polysaccharide Lyases (PL) in 5 proteins; Carbohydrate Esterases (CE) in 7 proteins; Carbohydrate-Binding Modules (CBM) in 4 proteins

GH3
  PFLU1399 [CAY47652.1]
  PFLU1562 (NagZ) [CAY47811.1]
  PFLU4082 [CAY50529.1]
GH8
  PFLU0303 [CAY46580.1]
GH13
  PFLU2761 [CAY48991.1]
  PFLU2762 [CAY48992.1]
  PFLU3321 [CAY49547.1]
  PFLU3367 [CAY49593.1]
  PFLU5039 [CAY52022.1]
GH15
  PFLU2088 [CAY48329.1]
GH17+GT2
  PFLU1260 [CAY47517.1]
GH17
  PFLU1811 [CAY48058.1]
GH19
  PFLU1186 [CAY47447.1]
  PFLU4131 [CAY50622.1]
GH23
  PFLU1549 [CAY47798.1]
  PFLU1689 [CAY47937.1]
  PFLU2171 [CAY48409.1]
  PFLU4604 [CAY51349.1]
  PFLU5035 [CAY52016.1]
GH23+CBM50+CBM50
  PFLU2642 [CAY48875.1]
GH28
  PFLU2286 [CAY48521.1]
GH39
  PFLU2076 [CAY48317.1]
GH50
  PFLU1325 [CAY47580.1]
GH68
  PFLU2294 [CAY48529.1]
GH73
  PFLU4452 [CAY51135.1]
GH77
  PFLU3366 [CAY49592.1]
GH102
  PFLU5714 [CAY53066.1]
GH103
  PFLU5414 [CAY52587.1]
  PFLU5421 [CAY52597.1]
GHnc
  PFLU3595 [CAY49814.1]
GT2
  PFLU0145 [CAY46430.1]
  PFLU0301 (WssB) [CAY46578.1]
  PFLU0374 (MdoH) [CAY46651.1]
  PFLU0479 [CAY46755.1]
  PFLU0989 [CAY47254.1]
  PFLU2080 [CAY48321.1]
  PFLU3042 [CAY49271.1]
  PFLU3373 [CAY49598.1]
  PFLU3669 [CAY49923.1]
GT4
  PFLU0464 [CAY46740.1]
  PFLU0478 [CAY46754.1]
  PFLU1660 [CAY47909.1]
  PFLU2074 [CAY48315.1]
  PFLU2075 [CAY48316.1]
  PFLU2077 [CAY48318.1]
  PFLU2747 [CAY48978.1]
  PFLU3666 [CAY49918.1]
  PFLU3671 [CAY49925.1]
  PFLU3673 [CAY49927.1]
  PFLU5164 [CAY52211.1]
GT5
  PFLU3364 [CAY49590.1]
GT9
  PFLU0462 [CAY46738.1]
  PFLU0463 [CAY46739.1]
GT19
  PFLU1283 (LpxB) [CAY47540.1]
GT28
  PFLU0947 [CAY47213.1]
GT30
  PFLU0490 (KdtA) [CAY46765.1]
GT35
  PFLU0352 (GlgP) [CAY46629.1]
GT51
  PFLU0406 [CAY46683.1]
  PFLU0631 [CAY46899.1]
  PFLU5223 [CAY52305.1]
  PFLU5776 (MtgA) [CAY53167.1]
  PFLU6112 [CAY53716.1]
GT83
  PFLU3039 [CAY49268.1]
  PFLU4004 [CAY50412.1]
  PFLU4005 [CAY50413.1]
  PFLU5317 [CAY52443.1]
GTnc
  PFLU1101 [CAY47365.1]
  PFLU1655 [CAY47904.1]
PL1
  PFLU2269 [CAY48504.1]
  PFLU2293 (PnL) [CAY48528.1]
  PFLU3229 [CAY49455.1]
PL4
  PFLU2268 [CAY48503.1]
PL5
  PFLU0983 (AlgL) [CAY47248.1]
CE1
  PFLU1296 [CAY47552.1]
CE4
  PFLU0144 [CAY46429.1]
  PFLU4359 [CAY50981.1]
CE9
  PFLU5025 [CAY52002.1]
CE11
  PFLU0953 [CAY47219.1]
CEnc
  PFLU1073 [CAY47337.1]
  PFLU1991 [CAY48234.1]
CBM48+GH13
  PFLU2763 [CAY48993.1]
  PFLU3365 [CAY49591.1]
  PFLU3369 [CAY49594.1]